Xylene degradation - Martelella mediterranea
KEGG pathway mmed00622
Organism: Martelella mediterranea (Prokaryotes > Bacteria > Alphaproteobacteria > Martelella)
Genes are placed on KEGG's reference pathway by orthology. The organism may not use every step.
Class: Metabolism > Xenobiotics biodegradation and metabolism

## Reactions
- 2-Hydroxy-2,4-pentadienoate => 4-Hydroxy-2-oxopentanoate. 2-Hydroxy-2,4-pentadienoate + H2O <=> 4-Hydroxy-2-oxopentanoate (R02601, EC 4.2.1.80). Catalysed by 2-keto-4-pentenoate hydratase: mhpD (Mame_00144).
- 4-Hydroxy-2-oxopentanoate => Pyruvate + Acetaldehyde. Acetaldehyde + Pyruvate <=> 4-Hydroxy-2-oxopentanoate (R00750, EC 4.1.3.39). Catalysed by 4-hydroxy 2-oxovalerate aldolase: mhpE (Mame_00137).
- Acetaldehyde <=> Acetyl-CoA. Acetaldehyde + CoA + NAD+ <=> Acetyl-CoA + NADH + H+ (R00228, EC 1.2.1.10). Catalysed by acetaldehyde dehydrogenase: mhpF (Mame_00138).
- 2-Hydroxy-5-methyl-cis,cis-muconate <=> 2-Oxo-5-methyl-cis-muconate (R05389, EC 5.3.2.6). Catalysed by 4-oxalocrotonate tautomerase: Mame_01209.
